AMP biosynthesis via salvage pathway in Ketobacter alkanivorans

Class: Purine metabolism. Proteins placed by automatic annotation (unreviewed entries).

Sub-pathway: AMP from ADP
Step 1 of 1: adenylate kinase (EC 2.7.4.3). Genes: adk (Kalk_04450, A0A2K9LHH0)
  AMP + ATP = 2 ADP [RHEA:12973]
